# Photosynthesis > photorespiration > glycine decarboxylase complex > dihydrolipoyl dehydrogenase component L-protein

Organism: Physcomitrium patens
Source: MapMan bin assignment (MapMan store resource 542)

Genes assigned to this bin (1):
- pp3c17_14660v3.1

Identifier: 1.3.4.3
Parent bin: Photosynthesis > photorespiration > glycine decarboxylase complex
